A KEGG organism pathway
Organism: Streptomyces roseirectus (Prokaryotes > Bacteria > Actinomycetota > Streptomyces)
Genes are placed on KEGG's reference pathway by orthology. The organism may not use every step.

## Reactions
- 2-Oxo-3-hydroxy-4-phosphobutanoate <=> O-Phospho-4-hydroxy-L-threonine. O-Phospho-4-hydroxy-L-threonine + 2-Oxoglutarate <=> 2-Oxo-3-hydroxy-4-phosphobutanoate + L-Glutamate (R05085, EC 2.6.1.52). Catalysed by phosphoserine aminotransferase: serC (IAG44_23085).
- Pyridoxine phosphate => Pyridoxal phosphate. Pyridoxine phosphate + Oxygen <=> Hydrogen peroxide + Pyridoxal phosphate (R00278, EC 1.4.3.5). Catalysed by pyridoxamine 5'-phosphate oxidase: pdxH (IAG44_23165), IAG44_23360.
- D-Ribose 5-phosphate + D-Glyceraldehyde 3-phosphate + L-Glutamine => Pyridoxal phosphate. D-Ribose 5-phosphate + D-Glyceraldehyde 3-phosphate + L-Glutamine <=> Pyridoxal phosphate + L-Glutamate + 3 H2O + Orthophosphate (R10089, EC 4.3.3.6). Catalysed by pyridoxal 5'-phosphate synthase pdxS subunit: pdxS (IAG44_33005); pyridoxal 5'-phosphate synthase pdxT subunit: pdxT (IAG44_33010).
- O-Phospho-4-hydroxy-L-threonine => 4-Hydroxy-L-threonine. O-Phospho-4-hydroxy-L-threonine + H2O <=> 4-Hydroxy-L-threonine + Orthophosphate (R05086, EC 4.2.3.1). Catalysed by threonine synthase: IAG44_22725, IAG44_12505.
- Pyridoxine <=> Pyridoxal. Pyridoxine + NADP+ <=> Pyridoxal + NADPH + H+ (R01708, EC 1.1.1.65). Catalysed by pyridoxine 4-dehydrogenase: IAG44_30085, IAG44_02740, IAG44_08615, IAG44_15940.
- Pyridoxine <=> Pyridoxal. Pyridoxine + Oxygen <=> Pyridoxal + Hydrogen peroxide (R01711, EC 1.4.3.5). Catalysed by pyridoxamine 5'-phosphate oxidase: pdxH, IAG44_23360.
- Pyridoxamine phosphate => Pyridoxal phosphate. Pyridoxamine phosphate + H2O + Oxygen <=> Pyridoxal phosphate + Ammonia + Hydrogen peroxide (R00277, EC 1.4.3.5). Catalysed by pyridoxamine 5'-phosphate oxidase: pdxH, IAG44_23360.
- Pyridoxamine <=> Pyridoxal. Pyridoxamine + H2O + Oxygen <=> Pyridoxal + Ammonia + Hydrogen peroxide (R01710, EC 1.4.3.5). Catalysed by pyridoxamine 5'-phosphate oxidase: pdxH, IAG44_23360.

The pathway described above: Vitamin B6 metabolism - Streptomyces roseirectus
KEGG pathway sroi00750
Class: Metabolism > Metabolism of cofactors and vitamins

## Modules complete in this genome
- Pyridoxal phosphate biosynthesis, R5P + glyceraldehyde-3P + glutamine => pyridoxal-P (M00916)
